Pathway: Fatty acid biosynthesis - Turicibacter faecis
KEGG pathway tfc00061
Organism: Turicibacter faecis (Prokaryotes > Bacteria > other Bacillota > Turicibacter)
The steps and any description are KEGG's general ones. This genome's genes are matched to them by orthology.
Only part of this genome's gene assignments is listed here.
Class: Metabolism > Lipid metabolism

Fatty acid biosynthesis, elongation (module M00083, complete in this genome):
(1) Acetyl-[acyl-carrier protein] + Malonyl-[acyl-carrier protein] => Acetoacetyl-[acp]. Acetyl-[acyl-carrier protein] + Malonyl-[acyl-carrier protein] <=> Acetoacetyl-[acp] + CO2 + Acyl-carrier protein (R04355, EC 2.3.1.179). Catalysed by 3-oxoacyl-[acyl-carrier-protein] synthase II: fabF (T23_01950).
(2) Acetoacetyl-[acp] <=> (3R)-3-Hydroxybutanoyl-[acyl-carrier protein]. (3R)-3-Hydroxybutanoyl-[acyl-carrier protein] + NADP+ <=> Acetoacetyl-[acp] + NADPH + H+ (R04533, EC 1.1.1.100). Catalysed by 3-oxoacyl-[acyl-carrier protein] reductase: T23_01940.
(3) (3R)-3-Hydroxybutanoyl-[acyl-carrier protein] <=> But-2-enoyl-[acyl-carrier protein]. (3R)-3-Hydroxybutanoyl-[acyl-carrier protein] <=> But-2-enoyl-[acyl-carrier protein] + H2O (R04428, EC 4.2.1.59). Catalysed by 3-hydroxyacyl-[acyl-carrier-protein] dehydratase: fabZ (T23_01960).
(4) But-2-enoyl-[acyl-carrier protein] <=> Butyryl-[acp]. Butyryl-[acp] + NAD+ <=> But-2-enoyl-[acyl-carrier protein] + NADH + H+ (R04429, EC 1.3.1.9). Catalysed by enoyl-[acyl-carrier protein] reductase II: T23_01920.
(5) Butyryl-[acp] + Malonyl-[acyl-carrier protein] => 3-Oxohexanoyl-[acp]. Butyryl-[acp] + Malonyl-[acyl-carrier protein] <=> 3-Oxohexanoyl-[acp] + CO2 + Acyl-carrier protein (R04952, EC 2.3.1.179). Catalysed by 3-oxoacyl-[acyl-carrier-protein] synthase II: fabF.
(6) 3-Oxohexanoyl-[acp] <=> (3R)-3-Hydroxyhexanoyl-[acyl-carrier protein]. (3R)-3-Hydroxyhexanoyl-[acyl-carrier protein] + NADP+ <=> 3-Oxohexanoyl-[acp] + NADPH + H+ (R04953, EC 1.1.1.100). Catalysed by 3-oxoacyl-[acyl-carrier protein] reductase: T23_01940.
(7) (3R)-3-Hydroxyhexanoyl-[acyl-carrier protein] <=> trans-Hex-2-enoyl-[acp]. (3R)-3-Hydroxyhexanoyl-[acyl-carrier protein] <=> trans-Hex-2-enoyl-[acp] + H2O (R04954, EC 4.2.1.59). Catalysed by 3-hydroxyacyl-[acyl-carrier-protein] dehydratase: fabZ.
(8) trans-Hex-2-enoyl-[acp] <=> Hexanoyl-[acp]. Hexanoyl-[acp] + NAD+ <=> trans-Hex-2-enoyl-[acp] + NADH + H+ (R04955, EC 1.3.1.9). Catalysed by enoyl-[acyl-carrier protein] reductase II: T23_01920.
(9) Hexanoyl-[acp] + Malonyl-[acyl-carrier protein] => 3-Oxooctanoyl-[acp]. Hexanoyl-[acp] + Malonyl-[acyl-carrier protein] <=> 3-Oxooctanoyl-[acp] + CO2 + Acyl-carrier protein (R04957, EC 2.3.1.179). Catalysed by 3-oxoacyl-[acyl-carrier-protein] synthase II: fabF.
(10) 3-Oxooctanoyl-[acp] <=> (3R)-3-Hydroxyoctanoyl-[acyl-carrier protein]. (3R)-3-Hydroxyoctanoyl-[acyl-carrier protein] + NADP+ <=> 3-Oxooctanoyl-[acp] + NADPH + H+ (R04536, EC 1.1.1.100). Catalysed by 3-oxoacyl-[acyl-carrier protein] reductase: T23_01940.
(11) (3R)-3-Hydroxyoctanoyl-[acyl-carrier protein] <=> trans-Oct-2-enoyl-[acp]. (3R)-3-Hydroxyoctanoyl-[acyl-carrier protein] <=> trans-Oct-2-enoyl-[acp] + H2O (R04537, EC 4.2.1.59). Catalysed by 3-hydroxyacyl-[acyl-carrier-protein] dehydratase: fabZ.
(12) trans-Oct-2-enoyl-[acp] <=> Octanoyl-[acp]. Octanoyl-[acp] + NAD+ <=> trans-Oct-2-enoyl-[acp] + NADH + H+ (R04958, EC 1.3.1.9). Catalysed by enoyl-[acyl-carrier protein] reductase II: T23_01920.
(13) Octanoyl-[acp] + Malonyl-[acyl-carrier protein] => 3-Oxodecanoyl-[acp]. Octanoyl-[acp] + Malonyl-[acyl-carrier protein] <=> 3-Oxodecanoyl-[acp] + CO2 + Acyl-carrier protein (R04960, EC 2.3.1.179). Catalysed by 3-oxoacyl-[acyl-carrier-protein] synthase II: fabF.
(14) 3-Oxodecanoyl-[acp] <=> (3R)-3-Hydroxydecanoyl-[acyl-carrier protein]. (3R)-3-Hydroxydecanoyl-[acyl-carrier protein] + NADP+ <=> 3-Oxodecanoyl-[acp] + NADPH (R04534, EC 1.1.1.100). Catalysed by 3-oxoacyl-[acyl-carrier protein] reductase: T23_01940.
(15) (3R)-3-Hydroxydecanoyl-[acyl-carrier protein] <=> trans-Dec-2-enoyl-[acp]. (3R)-3-Hydroxydecanoyl-[acyl-carrier protein] <=> trans-Dec-2-enoyl-[acp] + H2O (R04535, EC 4.2.1.59). Catalysed by 3-hydroxyacyl-[acyl-carrier-protein] dehydratase: fabZ.
(16) trans-Dec-2-enoyl-[acp] <=> Decanoyl-[acp]. Decanoyl-[acp] + NAD+ <=> trans-Dec-2-enoyl-[acp] + NADH + H+ (R04961, EC 1.3.1.9). Catalysed by enoyl-[acyl-carrier protein] reductase II: T23_01920.
(17) Decanoyl-[acp] + Malonyl-[acyl-carrier protein] => 3-Oxododecanoyl-[acp]. Decanoyl-[acp] + Malonyl-[acyl-carrier protein] <=> 3-Oxododecanoyl-[acp] + CO2 + Acyl-carrier protein (R04963, EC 2.3.1.179). Catalysed by 3-oxoacyl-[acyl-carrier-protein] synthase II: fabF.
(18) 3-Oxododecanoyl-[acp] <=> (3R)-3-Hydroxydodecanoyl-[acyl-carrier protein]. (3R)-3-Hydroxydodecanoyl-[acyl-carrier protein] + NADP+ <=> 3-Oxododecanoyl-[acp] + NADPH + H+ (R04964, EC 1.1.1.100). Catalysed by 3-oxoacyl-[acyl-carrier protein] reductase: T23_01940.
(19) (3R)-3-Hydroxydodecanoyl-[acyl-carrier protein] <=> trans-Dodec-2-enoyl-[acp]. (3R)-3-Hydroxydodecanoyl-[acyl-carrier protein] <=> trans-Dodec-2-enoyl-[acp] + H2O (R04965, EC 4.2.1.59). Catalysed by 3-hydroxyacyl-[acyl-carrier-protein] dehydratase: fabZ.
(20) trans-Dodec-2-enoyl-[acp] <=> Dodecanoyl-[acyl-carrier protein]. Dodecanoyl-[acyl-carrier protein] + NAD+ <=> trans-Dodec-2-enoyl-[acp] + NADH + H+ (R04724, EC 1.3.1.9). Catalysed by enoyl-[acyl-carrier protein] reductase II: T23_01920.
(21) Dodecanoyl-[acyl-carrier protein] + Malonyl-[acyl-carrier protein] => 3-Oxotetradecanoyl-[acp]. Dodecanoyl-[acyl-carrier protein] + Malonyl-[acyl-carrier protein] <=> 3-Oxotetradecanoyl-[acp] + CO2 + Acyl-carrier protein (R04726, EC 2.3.1.179). Catalysed by 3-oxoacyl-[acyl-carrier-protein] synthase II: fabF.
(22) 3-Oxotetradecanoyl-[acp] <=> (3R)-3-Hydroxytetradecanoyl-[acyl-carrier protein]. (3R)-3-Hydroxytetradecanoyl-[acyl-carrier protein] + NADP+ <=> 3-Oxotetradecanoyl-[acp] + NADPH + H+ (R04566, EC 1.1.1.100). Catalysed by 3-oxoacyl-[acyl-carrier protein] reductase: T23_01940.
(23) (3R)-3-Hydroxytetradecanoyl-[acyl-carrier protein] <=> trans-Tetradec-2-enoyl-[acp]. (3R)-3-Hydroxytetradecanoyl-[acyl-carrier protein] <=> trans-Tetradec-2-enoyl-[acp] + H2O (R04568, EC 4.2.1.59). Catalysed by 3-hydroxyacyl-[acyl-carrier-protein] dehydratase: fabZ.
(24) trans-Tetradec-2-enoyl-[acp] <=> Tetradecanoyl-[acp]. Tetradecanoyl-[acp] + NAD+ <=> trans-Tetradec-2-enoyl-[acp] + NADH + H+ (R04966, EC 1.3.1.9). Catalysed by enoyl-[acyl-carrier protein] reductase II: T23_01920.
(25) Tetradecanoyl-[acp] + Malonyl-[acyl-carrier protein] => 3-Oxohexadecanoyl-[acp]. Tetradecanoyl-[acp] + Malonyl-[acyl-carrier protein] <=> 3-Oxohexadecanoyl-[acp] + CO2 + Acyl-carrier protein (R04968, EC 2.3.1.179). Catalysed by 3-oxoacyl-[acyl-carrier-protein] synthase II: fabF.
(26) 3-Oxohexadecanoyl-[acp] <=> (3R)-3-Hydroxypalmitoyl-[acyl-carrier protein]. (3R)-3-Hydroxypalmitoyl-[acyl-carrier protein] + NADP+ <=> 3-Oxohexadecanoyl-[acp] + NADPH + H+ (R04543, EC 1.1.1.100). Catalysed by 3-oxoacyl-[acyl-carrier protein] reductase: T23_01940.
(27) (3R)-3-Hydroxypalmitoyl-[acyl-carrier protein] <=> trans-Hexadec-2-enoyl-[acp]. (3R)-3-Hydroxypalmitoyl-[acyl-carrier protein] <=> trans-Hexadec-2-enoyl-[acp] + H2O (R04544, EC 4.2.1.59). Catalysed by 3-hydroxyacyl-[acyl-carrier-protein] dehydratase: fabZ.
(28) trans-Hexadec-2-enoyl-[acp] <=> Hexadecanoyl-[acp]. Hexadecanoyl-[acp] + NAD+ <=> trans-Hexadec-2-enoyl-[acp] + NADH + H+ (R04969, EC 1.3.1.9). Catalysed by enoyl-[acyl-carrier protein] reductase II: T23_01920.

Fatty acid biosynthesis, initiation (module M00082, partly present):
(1) Acetyl-CoA <=> Malonyl-CoA. ATP + Acetyl-CoA + HCO3- <=> ADP + Orthophosphate + Malonyl-CoA (R00742, EC 6.4.1.2). Catalysed by acetyl-CoA carboxylase, biotin carboxylase subunit: accC (T23_01880); acetyl-CoA carboxylase carboxyl transferase subunit beta: accD (T23_01890); acetyl-CoA carboxylase biotin carboxyl carrier protein: accB (T23_01870).
(2) Malonyl-CoA => Malonyl-[acyl-carrier protein]. Malonyl-CoA + Acyl-carrier protein <=> CoA + Malonyl-[acyl-carrier protein] (R01626, EC 2.3.1.39). Catalysed by [acyl-carrier-protein] S-malonyltransferase: fabD (T23_01930).
(3) From the substrate of step 1: Acetyl-CoA => Acetyl-[acyl-carrier protein]. Reaction R01624.
(4) Acetyl-[acyl-carrier protein] + Malonyl-[acyl-carrier protein] => Acetoacetyl-[acp]. Reaction R04355 (fabF), as in step 1 of module M00083.
Alternative to steps 3-4: Acetyl-CoA + Malonyl-[acyl-carrier protein] => Acetoacetyl-[acp]. Acetyl-CoA + Malonyl-[acyl-carrier protein] <=> Acetoacetyl-[acp] + CoA + CO2 (R10707, EC 2.3.1.180). Catalysed by 3-oxoacyl-[acyl-carrier-protein] synthase III: fabH (T23_01910).

Further reactions:
Acyl-[acyl-carrier protein] + Malonyl-[acyl-carrier protein] => 3-Oxoacyl-[acyl-carrier protein]. Acyl-[acyl-carrier protein] + Malonyl-[acyl-carrier protein] <=> 3-Oxoacyl-[acyl-carrier protein] + CO2 + Acyl-carrier protein (R02768, EC 2.3.1.179). Catalysed by 3-oxoacyl-[acyl-carrier-protein] synthase II: fabF.
3-Oxoacyl-[acyl-carrier protein] <=> (3R)-3-Hydroxyacyl-[acyl-carrier protein]. (3R)-3-Hydroxyacyl-[acyl-carrier protein] + NADP+ <=> 3-Oxoacyl-[acyl-carrier protein] + NADPH + H+ (R02767, EC 1.1.1.100). Catalysed by 3-oxoacyl-[acyl-carrier protein] reductase: T23_01940.
(3R)-3-Hydroxyacyl-[acyl-carrier protein] <=> trans-2,3-Dehydroacyl-[acyl-carrier protein]. (3R)-3-Hydroxyacyl-[acyl-carrier protein] <=> trans-2,3-Dehydroacyl-[acyl-carrier protein] + H2O (R10208, EC 4.2.1.59). Catalysed by 3-hydroxyacyl-[acyl-carrier-protein] dehydratase: fabZ.
trans-2,3-Dehydroacyl-[acyl-carrier protein] <=> Acyl-[acyl-carrier protein]. Acyl-[acyl-carrier protein] + NAD+ <=> trans-2,3-Dehydroacyl-[acyl-carrier protein] + NADH + H+ (R01403, EC 1.3.1.9). Catalysed by enoyl-[acyl-carrier protein] reductase II: T23_01920.
Hexadecanoyl-[acp] + Malonyl-[acyl-carrier protein] => 3-Oxostearoyl-[acp]. Hexadecanoyl-[acp] + Malonyl-[acyl-carrier protein] <=> 3-Oxostearoyl-[acp] + Acyl-carrier protein + CO2 (R07762, EC 2.3.1.179). Catalysed by 3-oxoacyl-[acyl-carrier-protein] synthase II: fabF.
3-Oxostearoyl-[acp] <=> (3R)-3-Hydroxyoctadecanoyl-[acyl-carrier protein]. 3-Oxostearoyl-[acp] + NADPH + H+ <=> (3R)-3-Hydroxyoctadecanoyl-[acyl-carrier protein] + NADP+ (R07763, EC 1.1.1.100). Catalysed by 3-oxoacyl-[acyl-carrier protein] reductase: T23_01940.
(3R)-3-Hydroxyoctadecanoyl-[acyl-carrier protein] <=> (2E)-Octadecenoyl-[acp]. (3R)-3-Hydroxyoctadecanoyl-[acyl-carrier protein] <=> (2E)-Octadecenoyl-[acp] + H2O (R07764, EC 2.3.1.-, 4.2.1.-). Catalysed by 3-hydroxyacyl-[acyl-carrier-protein] dehydratase: fabZ.
(2E)-Octadecenoyl-[acp] <=> Octadecanoyl-[acyl-carrier protein]. (2E)-Octadecenoyl-[acp] + NADH + H+ <=> Octadecanoyl-[acyl-carrier protein] + NAD+ (R07765, EC 1.3.1.9). Catalysed by enoyl-[acyl-carrier protein] reductase II: T23_01920.

Modules complete in this genome:
Fatty acid biosynthesis, elongation (M00083)
